Organism: Vitis vinifera
Source: PlantRegMap
Method: promoter scan with the factor's binding motif, no further support

Genes with the motif in their promoter (921):
GSVIVG01000016001 GSVIVG01000025001 GSVIVG01000036001 GSVIVG01000041001 GSVIVG01000048001 GSVIVG01000050001 GSVIVG01000134001 GSVIVG01000176001 GSVIVG01000189001 GSVIVG01000248001 GSVIVG01000345001 GSVIVG01000416001 GSVIVG01000440001 GSVIVG01000482001 GSVIVG01000493001 GSVIVG01000558001 GSVIVG01000711001 GSVIVG01000821001 GSVIVG01000848001 GSVIVG01000974001 GSVIVG01001078001 GSVIVG01001149001 GSVIVG01001187001 GSVIVG01001202001 GSVIVG01001268001
GSVIVG01001307001 GSVIVG01001360001 GSVIVG01001951001 GSVIVG01001996001 GSVIVG01002014001 GSVIVG01002019001 GSVIVG01002034001 GSVIVG01002105001 GSVIVG01002243001 GSVIVG01002334001 GSVIVG01002499001 GSVIVG01002544001 GSVIVG01002756001 GSVIVG01002818001 GSVIVG01002819001 GSVIVG01002911001 GSVIVG01003018001 GSVIVG01003127001 GSVIVG01003136001 GSVIVG01003137001 GSVIVG01003141001 GSVIVG01003181001 GSVIVG01003294001 GSVIVG01003308001 GSVIVG01003341001
GSVIVG01003343001 GSVIVG01003348001 GSVIVG01003433001 GSVIVG01003453001 GSVIVG01003495001 GSVIVG01003563001 GSVIVG01003564001 GSVIVG01003650001 GSVIVG01003663001 GSVIVG01003750001 GSVIVG01003765001 GSVIVG01003767001 GSVIVG01003772001 GSVIVG01003836001 GSVIVG01003897001 GSVIVG01003968001 GSVIVG01003975001 GSVIVG01003976001 GSVIVG01004075001 GSVIVG01004111001 GSVIVG01004121001 GSVIVG01004272001 GSVIVG01004485001 GSVIVG01004508001 GSVIVG01004716001
GSVIVG01004722001 GSVIVG01004775001 GSVIVG01004907001 GSVIVG01004933001 GSVIVG01004938001 GSVIVG01004951001 GSVIVG01005068001 GSVIVG01005095001 GSVIVG01005210001 GSVIVG01005219001 GSVIVG01005301001 GSVIVG01005316001 GSVIVG01005680001 GSVIVG01005720001 GSVIVG01005875001 GSVIVG01006120001 GSVIVG01006246001 GSVIVG01006248001 GSVIVG01006276001 GSVIVG01006329001 GSVIVG01006449001 GSVIVG01006485001 GSVIVG01006533001 GSVIVG01007151001 GSVIVG01007375001
GSVIVG01007454001 GSVIVG01007522001 GSVIVG01007575001 GSVIVG01007621001 GSVIVG01007623001 GSVIVG01007659001 GSVIVG01007683001 GSVIVG01007731001 GSVIVG01007758001 GSVIVG01007763001 GSVIVG01007765001 GSVIVG01007784001 GSVIVG01007812001 GSVIVG01007874001 GSVIVG01007875001 GSVIVG01007909001 GSVIVG01007912001 GSVIVG01007923001 GSVIVG01007927001 GSVIVG01007991001 GSVIVG01007992001 GSVIVG01008025001 GSVIVG01008040001 GSVIVG01008044001 GSVIVG01008047001
GSVIVG01008104001 GSVIVG01008159001 GSVIVG01008169001 GSVIVG01008206001 GSVIVG01008230001 GSVIVG01008411001 GSVIVG01008430001 GSVIVG01008431001 GSVIVG01008448001 GSVIVG01008461001 GSVIVG01008501001 GSVIVG01008552001 GSVIVG01008579001 GSVIVG01008583001 GSVIVG01008590001 GSVIVG01008599001 GSVIVG01008631001 GSVIVG01008656001 GSVIVG01008676001 GSVIVG01008677001 GSVIVG01008683001 GSVIVG01008733001 GSVIVG01008742001 GSVIVG01008768001 GSVIVG01008795001
GSVIVG01008839001 GSVIVG01008848001 GSVIVG01008860001 GSVIVG01008862001 GSVIVG01008863001 GSVIVG01008891001 GSVIVG01008900001 GSVIVG01008910001 GSVIVG01008945001 GSVIVG01008993001 GSVIVG01009021001 GSVIVG01009043001 GSVIVG01009074001 GSVIVG01009128001 GSVIVG01009175001 GSVIVG01009185001 GSVIVG01009192001 GSVIVG01009278001 GSVIVG01009286001 GSVIVG01009316001 GSVIVG01009327001 GSVIVG01009347001 GSVIVG01009396001 GSVIVG01009461001 GSVIVG01009515001
GSVIVG01009556001 GSVIVG01009627001 GSVIVG01009634001 GSVIVG01009645001 GSVIVG01009650001 GSVIVG01009657001 GSVIVG01009681001 GSVIVG01009696001 GSVIVG01009697001 GSVIVG01009717001 GSVIVG01009728001 GSVIVG01009742001 GSVIVG01009765001 GSVIVG01009796001 GSVIVG01009806001 GSVIVG01009807001 GSVIVG01009860001 GSVIVG01009897001 GSVIVG01009900001 GSVIVG01009901001 GSVIVG01009933001 GSVIVG01009972001 GSVIVG01009973001 GSVIVG01009979001 GSVIVG01010103001
GSVIVG01010108001 GSVIVG01010181001 GSVIVG01010186001 GSVIVG01010187001 GSVIVG01010259001 GSVIVG01010291001 GSVIVG01010366001 GSVIVG01010444001 GSVIVG01010476001 GSVIVG01010479001 GSVIVG01010498001 GSVIVG01010508001 GSVIVG01010510001 GSVIVG01010616001 GSVIVG01010638001 GSVIVG01010659001 GSVIVG01010750001 GSVIVG01010790001 GSVIVG01010987001 GSVIVG01011033001 GSVIVG01011054001 GSVIVG01011068001 GSVIVG01011076001 GSVIVG01011085001 GSVIVG01011100001
GSVIVG01011119001 GSVIVG01011394001 GSVIVG01011409001 GSVIVG01011414001 GSVIVG01011433001 GSVIVG01011524001 GSVIVG01011528001 GSVIVG01011573001 GSVIVG01011597001 GSVIVG01011622001 GSVIVG01011625001 GSVIVG01011679001 GSVIVG01011682001 GSVIVG01011701001 GSVIVG01011757001 GSVIVG01011781001 GSVIVG01011812001 GSVIVG01011821001 GSVIVG01011861001 GSVIVG01011863001 GSVIVG01011891001 GSVIVG01011932001 GSVIVG01011952001 GSVIVG01012037001 GSVIVG01012051001
GSVIVG01012068001 GSVIVG01012079001 GSVIVG01012114001 GSVIVG01012130001 GSVIVG01012172001 GSVIVG01012193001 GSVIVG01012198001 GSVIVG01012377001 GSVIVG01012510001 GSVIVG01012522001 GSVIVG01012555001 GSVIVG01012590001 GSVIVG01012617001 GSVIVG01012731001 GSVIVG01012733001 GSVIVG01012841001 GSVIVG01012854001 GSVIVG01012867001 GSVIVG01012887001 GSVIVG01012890001 GSVIVG01012985001 GSVIVG01013023001 GSVIVG01013054001 GSVIVG01013161001 GSVIVG01013222001
GSVIVG01013247001 GSVIVG01013272001 GSVIVG01013362001 GSVIVG01013363001 GSVIVG01013364001 GSVIVG01013385001 GSVIVG01013406001 GSVIVG01013421001 GSVIVG01013443001 GSVIVG01013468001 GSVIVG01013481001 GSVIVG01013494001 GSVIVG01013669001 GSVIVG01013699001 GSVIVG01013724001 GSVIVG01013877001 GSVIVG01013987001 GSVIVG01014020001 GSVIVG01014140001 GSVIVG01014169001 GSVIVG01014243001 GSVIVG01014282001 GSVIVG01014334001 GSVIVG01014378001 GSVIVG01014381001
GSVIVG01014403001 GSVIVG01014428001 GSVIVG01014570001 GSVIVG01014672001 GSVIVG01014730001 GSVIVG01014747001 GSVIVG01014766001 GSVIVG01014850001 GSVIVG01014866001 GSVIVG01014951001 GSVIVG01014961001 GSVIVG01014962001 GSVIVG01014973001 GSVIVG01015044001 GSVIVG01015054001 GSVIVG01015055001 GSVIVG01015078001 GSVIVG01015124001 GSVIVG01015183001 GSVIVG01015211001 GSVIVG01015231001 GSVIVG01015234001 GSVIVG01015235001 GSVIVG01015251001 GSVIVG01015266001
GSVIVG01015275001 GSVIVG01015281001 GSVIVG01015308001 GSVIVG01015310001 GSVIVG01015322001 GSVIVG01015342001 GSVIVG01015364001 GSVIVG01015367001 GSVIVG01015391001 GSVIVG01015493001 GSVIVG01015500001 GSVIVG01015556001 GSVIVG01015572001 GSVIVG01015583001 GSVIVG01015754001 GSVIVG01015819001 GSVIVG01015851001 GSVIVG01015960001 GSVIVG01015989001 GSVIVG01016063001 GSVIVG01016101001 GSVIVG01016123001 GSVIVG01016176001 GSVIVG01016187001 GSVIVG01016207001
GSVIVG01016238001 GSVIVG01016351001 GSVIVG01016353001 GSVIVG01016366001 GSVIVG01016368001 GSVIVG01016411001 GSVIVG01016422001 GSVIVG01016438001 GSVIVG01016476001 GSVIVG01016487001 GSVIVG01016489001 GSVIVG01016580001 GSVIVG01016581001 GSVIVG01016583001 GSVIVG01016599001 GSVIVG01016615001 GSVIVG01016716001 GSVIVG01016812001 GSVIVG01016847001 GSVIVG01016891001 GSVIVG01016892001 GSVIVG01016893001 GSVIVG01016913001 GSVIVG01016927001 GSVIVG01016929001
GSVIVG01016951001 GSVIVG01016955001 GSVIVG01016997001 GSVIVG01017081001 GSVIVG01017082001 GSVIVG01017111001 GSVIVG01017130001 GSVIVG01017147001 GSVIVG01017151001 GSVIVG01017212001 GSVIVG01017239001 GSVIVG01017284001 GSVIVG01017292001 GSVIVG01017363001 GSVIVG01017422001 GSVIVG01017480001 GSVIVG01017522001 GSVIVG01017675001 GSVIVG01017691001 GSVIVG01017761001 GSVIVG01017819001 GSVIVG01017832001 GSVIVG01017835001 GSVIVG01017852001 GSVIVG01017862001
GSVIVG01017876001 GSVIVG01017882001 GSVIVG01017887001 GSVIVG01017918001 GSVIVG01017926001 GSVIVG01017937001 GSVIVG01017972001 GSVIVG01017978001 GSVIVG01018044001 GSVIVG01018050001 GSVIVG01018076001 GSVIVG01018080001 GSVIVG01018139001 GSVIVG01018169001 GSVIVG01018205001 GSVIVG01018233001 GSVIVG01018280001 GSVIVG01018286001 GSVIVG01018423001 GSVIVG01018431001 GSVIVG01018616001 GSVIVG01018629001 GSVIVG01018693001 GSVIVG01018767001 GSVIVG01018803001
GSVIVG01018827001 GSVIVG01018929001 GSVIVG01018984001 GSVIVG01019009001 GSVIVG01019410001 GSVIVG01019415001 GSVIVG01019483001 GSVIVG01019540001 GSVIVG01019566001 GSVIVG01019602001 GSVIVG01019606001 GSVIVG01019607001 GSVIVG01019642001 GSVIVG01019643001 GSVIVG01019663001 GSVIVG01019711001 GSVIVG01019741001 GSVIVG01019757001 GSVIVG01019787001 GSVIVG01019804001 GSVIVG01019820001 GSVIVG01019821001 GSVIVG01019836001 GSVIVG01019850001 GSVIVG01019878001
GSVIVG01019883001 GSVIVG01019890001 GSVIVG01020069001 GSVIVG01020073001 GSVIVG01020187001 GSVIVG01020224001 GSVIVG01020407001 GSVIVG01020536001 GSVIVG01020560001 GSVIVG01020561001 GSVIVG01020585001 GSVIVG01020636001 GSVIVG01020684001 GSVIVG01020748001 GSVIVG01020766001 GSVIVG01020801001 GSVIVG01020809001 GSVIVG01020812001 GSVIVG01020855001 GSVIVG01021014001 GSVIVG01021064001 GSVIVG01021098001 GSVIVG01021103001 GSVIVG01021221001 GSVIVG01021262001
GSVIVG01021299001 GSVIVG01021301001 GSVIVG01021392001 GSVIVG01021425001 GSVIVG01021434001 GSVIVG01021532001 GSVIVG01021550001 GSVIVG01021564001 GSVIVG01021582001 GSVIVG01021584001 GSVIVG01021712001 GSVIVG01021742001 GSVIVG01021838001 GSVIVG01021847001 GSVIVG01021910001 GSVIVG01022020001 GSVIVG01022072001 GSVIVG01022078001 GSVIVG01022112001 GSVIVG01022126001 GSVIVG01022194001 GSVIVG01022201001 GSVIVG01022210001 GSVIVG01022217001 GSVIVG01022225001
GSVIVG01022253001 GSVIVG01022254001 GSVIVG01022271001 GSVIVG01022605001 GSVIVG01022838001 GSVIVG01022862001 GSVIVG01022867001 GSVIVG01022909001 GSVIVG01022921001 GSVIVG01023006001 GSVIVG01023141001 GSVIVG01023156001 GSVIVG01023254001 GSVIVG01023340001 GSVIVG01023482001 GSVIVG01023504001 GSVIVG01023516001 GSVIVG01023569001 GSVIVG01023595001 GSVIVG01023629001 GSVIVG01023658001 GSVIVG01023689001 GSVIVG01023723001 GSVIVG01023783001 GSVIVG01023800001
GSVIVG01023859001 GSVIVG01023874001 GSVIVG01023893001 GSVIVG01023897001 GSVIVG01023933001 GSVIVG01023972001 GSVIVG01023991001 GSVIVG01024034001 GSVIVG01024045001 GSVIVG01024055001 GSVIVG01024062001 GSVIVG01024073001 GSVIVG01024105001 GSVIVG01024152001 GSVIVG01024176001 GSVIVG01024190001 GSVIVG01024203001 GSVIVG01024321001 GSVIVG01024330001 GSVIVG01024393001 GSVIVG01024598001 GSVIVG01024650001 GSVIVG01024659001 GSVIVG01024661001 GSVIVG01024699001
GSVIVG01024745001 GSVIVG01024746001 GSVIVG01024807001 GSVIVG01024808001 GSVIVG01024812001 GSVIVG01024820001 GSVIVG01024849001 GSVIVG01024926001 GSVIVG01024947001 GSVIVG01025009001 GSVIVG01025025001 GSVIVG01025038001 GSVIVG01025043001 GSVIVG01025062001 GSVIVG01025063001 GSVIVG01025064001 GSVIVG01025065001 GSVIVG01025088001 GSVIVG01025105001 GSVIVG01025133001 GSVIVG01025203001 GSVIVG01025268001 GSVIVG01025298001 GSVIVG01025394001 GSVIVG01025405001
GSVIVG01025459001 GSVIVG01025515001 GSVIVG01025542001 GSVIVG01025594001 GSVIVG01025600001 GSVIVG01025615001 GSVIVG01025619001 GSVIVG01025620001 GSVIVG01025621001 GSVIVG01025731001 GSVIVG01025741001 GSVIVG01025767001 GSVIVG01025824001 GSVIVG01025851001 GSVIVG01025852001 GSVIVG01025856001 GSVIVG01025859001 GSVIVG01025879001 GSVIVG01025881001 GSVIVG01025936001 GSVIVG01026069001 GSVIVG01026084001 GSVIVG01026145001 GSVIVG01026147001 GSVIVG01026149001
GSVIVG01026230001 GSVIVG01026244001 GSVIVG01026248001 GSVIVG01026351001 GSVIVG01026376001 GSVIVG01026415001 GSVIVG01026473001 GSVIVG01026485001 GSVIVG01026487001 GSVIVG01026563001 GSVIVG01026577001 GSVIVG01026580001 GSVIVG01026939001 GSVIVG01026952001 GSVIVG01026975001 GSVIVG01026993001 GSVIVG01026998001 GSVIVG01027020001 GSVIVG01027057001 GSVIVG01027101001 GSVIVG01027196001 GSVIVG01027263001 GSVIVG01027293001 GSVIVG01027402001 GSVIVG01027443001
GSVIVG01027447001 GSVIVG01027515001 GSVIVG01027519001 GSVIVG01027535001 GSVIVG01027536001 GSVIVG01027569001 GSVIVG01027580001 GSVIVG01027593001 GSVIVG01027598001 GSVIVG01027617001 GSVIVG01027632001 GSVIVG01027638001 GSVIVG01027662001 GSVIVG01027755001 GSVIVG01027772001 GSVIVG01027833001 GSVIVG01027891001 GSVIVG01027990001 GSVIVG01027997001 GSVIVG01028025001 GSVIVG01028043001 GSVIVG01028045001 GSVIVG01028050001 GSVIVG01028075001 GSVIVG01028125001
GSVIVG01028129001 GSVIVG01028135001 GSVIVG01028314001 GSVIVG01028325001 GSVIVG01028330001 GSVIVG01028360001 GSVIVG01028410001 GSVIVG01028433001 GSVIVG01028435001 GSVIVG01028438001 GSVIVG01028469001 GSVIVG01028548001 GSVIVG01028629001 GSVIVG01028677001 GSVIVG01028717001 GSVIVG01028743001 GSVIVG01028757001 GSVIVG01028938001 GSVIVG01028940001 GSVIVG01029152001 GSVIVG01029156001 GSVIVG01029183001 GSVIVG01029203001 GSVIVG01029341001 GSVIVG01029404001
GSVIVG01029407001 GSVIVG01029494001 GSVIVG01029563001 GSVIVG01029758001 GSVIVG01029836001 GSVIVG01029943001 GSVIVG01029952001 GSVIVG01029963001 GSVIVG01029967001 GSVIVG01030034001 GSVIVG01030053001 GSVIVG01030057001 GSVIVG01030074001 GSVIVG01030178001 GSVIVG01030356001 GSVIVG01030482001 GSVIVG01030525001 GSVIVG01030534001 GSVIVG01030537001 GSVIVG01030562001 GSVIVG01030575001 GSVIVG01030580001 GSVIVG01030668001 GSVIVG01030687001 GSVIVG01030813001
GSVIVG01030844001 GSVIVG01030857001 GSVIVG01030979001 GSVIVG01030990001 GSVIVG01030992001 GSVIVG01031048001 GSVIVG01031113001 GSVIVG01031118001 GSVIVG01031131001 GSVIVG01031132001 GSVIVG01031163001 GSVIVG01031202001 GSVIVG01031352001 GSVIVG01031382001 GSVIVG01031418001 GSVIVG01031427001 GSVIVG01031464001 GSVIVG01031495001 GSVIVG01031500001 GSVIVG01031546001 GSVIVG01031605001 GSVIVG01031656001 GSVIVG01031664001 GSVIVG01031710001 GSVIVG01031715001
GSVIVG01031734001 GSVIVG01031742001 GSVIVG01031763001 GSVIVG01031780001 GSVIVG01031846001 GSVIVG01031911001 GSVIVG01031993001 GSVIVG01032004001 GSVIVG01032063001 GSVIVG01032102001 GSVIVG01032131001 GSVIVG01032154001 GSVIVG01032155001 GSVIVG01032163001 GSVIVG01032213001 GSVIVG01032251001 GSVIVG01032256001 GSVIVG01032336001 GSVIVG01032402001 GSVIVG01032414001 GSVIVG01032435001 GSVIVG01032453001 GSVIVG01032463001 GSVIVG01032483001 GSVIVG01032595001
GSVIVG01032631001 GSVIVG01032644001 GSVIVG01032652001 GSVIVG01032656001 GSVIVG01032670001 GSVIVG01032724001 GSVIVG01032735001 GSVIVG01032807001 GSVIVG01032842001 GSVIVG01032851001 GSVIVG01032959001 GSVIVG01032975001 GSVIVG01033035001 GSVIVG01033036001 GSVIVG01033094001 GSVIVG01033145001 GSVIVG01033195001 GSVIVG01033254001 GSVIVG01033258001 GSVIVG01033278001 GSVIVG01033305001 GSVIVG01033307001 GSVIVG01033315001 GSVIVG01033357001 GSVIVG01033369001
GSVIVG01033375001 GSVIVG01033412001 GSVIVG01033417001 GSVIVG01033427001 GSVIVG01033499001 GSVIVG01033534001 GSVIVG01033622001 GSVIVG01033625001 GSVIVG01033627001 GSVIVG01033637001 GSVIVG01033658001 GSVIVG01033680001 GSVIVG01033703001 GSVIVG01033776001 GSVIVG01033833001 GSVIVG01033884001 GSVIVG01033899001 GSVIVG01033942001 GSVIVG01033946001 GSVIVG01034033001 GSVIVG01034055001 GSVIVG01034072001 GSVIVG01034099001 GSVIVG01034111001 GSVIVG01034121001
GSVIVG01034129001 GSVIVG01034135001 GSVIVG01034172001 GSVIVG01034173001 GSVIVG01034208001 GSVIVG01034289001 GSVIVG01034380001 GSVIVG01034486001 GSVIVG01034613001 GSVIVG01034614001 GSVIVG01034628001 GSVIVG01034672001 GSVIVG01034681001 GSVIVG01034687001 GSVIVG01034716001 GSVIVG01034734001 GSVIVG01034897001 GSVIVG01034900001 GSVIVG01034947001 GSVIVG01034957001 GSVIVG01034960001 GSVIVG01034966001 GSVIVG01034990001 GSVIVG01035008001 GSVIVG01035030001
GSVIVG01035107001 GSVIVG01035121001 GSVIVG01035142001 GSVIVG01035151001 GSVIVG01035158001 GSVIVG01035231001 GSVIVG01035288001 GSVIVG01035322001 GSVIVG01035331001 GSVIVG01035343001 GSVIVG01035352001 GSVIVG01035364001 GSVIVG01035376001 GSVIVG01035385001 GSVIVG01035442001 GSVIVG01035449001 GSVIVG01035465001 GSVIVG01035479001 GSVIVG01035486001 GSVIVG01035501001 GSVIVG01035544001 GSVIVG01035548001 GSVIVG01035556001 GSVIVG01035565001 GSVIVG01035608001
GSVIVG01035612001 GSVIVG01035733001 GSVIVG01035747001 GSVIVG01035761001 GSVIVG01035892001 GSVIVG01035925001 GSVIVG01035940001 GSVIVG01035970001 GSVIVG01035974001 GSVIVG01035984001 GSVIVG01035995001 GSVIVG01036047001 GSVIVG01036062001 GSVIVG01036076001 GSVIVG01036084001 GSVIVG01036116001 GSVIVG01036149001 GSVIVG01036385001 GSVIVG01036442001 GSVIVG01036455001 GSVIVG01036505001 GSVIVG01036513001 GSVIVG01036531001 GSVIVG01036604001 GSVIVG01036696001
GSVIVG01036725001 GSVIVG01036913001 GSVIVG01036957001 GSVIVG01036961001 GSVIVG01036981001 GSVIVG01036982001 GSVIVG01037111001 GSVIVG01037125001 GSVIVG01037160001 GSVIVG01037237001 GSVIVG01037250001 GSVIVG01037262001 GSVIVG01037400001 GSVIVG01037614001 GSVIVG01037616001 GSVIVG01037653001 GSVIVG01037657001 GSVIVG01037685001 GSVIVG01037750001 GSVIVG01037836001 GSVIVG01037851001 GSVIVG01037882001 GSVIVG01037889001 GSVIVG01037890001 GSVIVG01037892001
GSVIVG01037982001 GSVIVG01038037001 GSVIVG01038087001 GSVIVG01038093001 GSVIVG01038143001 GSVIVG01038161001 GSVIVG01038192001 GSVIVG01038193001 GSVIVG01038290001 GSVIVG01038517001 GSVIVG01038522001 GSVIVG01038531001 GSVIVG01038557001 GSVIVG01038586001 GSVIVG01038589001 GSVIVG01038638001 GSVIVG01038647001 GSVIVG01038682001 GSVIVG01038711001 GSVIVG01038712001 GSVIVG01038760001

Regulon: GSVIVG01031238001 targets
